Peptidoglycan biosynthesis in Tsukamurella paurometabola DSM 20162

Class: Cell wall biogenesis. Proteins placed by automatic annotation (unreviewed entries).

Member: D-alanine--D-alanine ligase (EC 6.3.2.4). Genes: ddl (Tpau_0523, D5US97), ddl (Tpau_2841, D5UTF4)
  2 D-alanine + ATP = D-alanyl-D-alanine + ADP + phosphate + H(+) [RHEA:11224]
Member: UDP-N-acetylmuramate dehydrogenase (EC 1.3.1.98). Genes: murB (Tpau_3646, D5UXY7)
  UDP-N-acetyl-alpha-D-muramate + NADP(+) = UDP-N-acetyl-3-O-(1-carboxyvinyl)-alpha-D-glucosamine + NADPH + H(+) [RHEA:12248]
Member: UDP-N-acetylmuramoyl-L-alanine--D-glutamate ligase (EC 6.3.2.9). Genes: murD (Tpau_2648, D5USH7)
  UDP-N-acetyl-alpha-D-muramoyl-L-alanine + D-glutamate + ATP = UDP-N-acetyl-alpha-D-muramoyl-L-alanyl-D-glutamate + ADP + phosphate + H(+) [RHEA:16429]
Member: UDP-N-acetylglucosamine 1-carboxyvinyltransferase (EC 2.5.1.7). Genes: murA (Tpau_1259, D5UW83)
  phosphoenolpyruvate + UDP-N-acetyl-alpha-D-glucosamine = UDP-N-acetyl-3-O-(1-carboxyvinyl)-alpha-D-glucosamine + phosphate [RHEA:18681]
Member: UDP-N-acetylmuramate--L-alanine ligase (EC 6.3.2.8). Genes: murC (Tpau_2645, D5USH4)
  UDP-N-acetyl-alpha-D-muramate + L-alanine + ATP = UDP-N-acetyl-alpha-D-muramoyl-L-alanine + ADP + phosphate + H(+) [RHEA:23372]
Member: UDP-N-acetylmuramoyl-L-alanyl-D-glutamate--2,6-diaminopimelate ligase (EC 6.3.2.13). Genes: murE (Tpau_2651, D5USI0)
  UDP-N-acetyl-alpha-D-muramoyl-L-alanyl-D-glutamate + meso-2,6-diaminopimelate + ATP = UDP-N-acetyl-alpha-D-muramoyl-L-alanyl-gamma-D-glutamyl-meso-2,6-diaminopimelate + ADP + phosphate + H(+) [RHEA:23676]
Member: peptidoglycan glycosyltransferase (EC 2.4.99.28). Genes: Tpau_2647 (D5USH6)
  [GlcNAc-(1->4)-Mur2Ac(oyl-L-Ala-gamma-D-Glu-L-Lys-D-Ala-D-Ala)](n)-di-trans,octa-cis-undecaprenyl diphosphate + beta-D-GlcNAc-(1->4)-Mur2Ac(oyl-L-Ala-gamma-D-Glu-L-Lys-D-Ala-D-Ala)-di-trans,octa-cis-undecaprenyl diphosphate = [GlcNAc-(1->4)-Mur2Ac(oyl-L-Ala-gamma-D-Glu-L-Lys-D-Ala-D-Ala)](n+1)-di-trans,octa-cis-undecaprenyl diphosphate + di-trans,octa-cis-undecaprenyl diphosphate + H(+) [RHEA:23708]
Member: UDP-N-acetylmuramoyl-tripeptide--D-alanyl-D-alanine ligase (EC 6.3.2.10). Genes: murF (Tpau_2650, D5USH9)
  D-alanyl-D-alanine + UDP-N-acetyl-alpha-D-muramoyl-L-alanyl-gamma-D-glutamyl-meso-2,6-diaminopimelate + ATP = UDP-N-acetyl-alpha-D-muramoyl-L-alanyl-gamma-D-glutamyl-meso-2,6-diaminopimeloyl-D-alanyl-D-alanine + ADP + phosphate + H(+) [RHEA:28374]
Member: phospho-N-acetylmuramoyl-pentapeptide-transferase (EC 2.7.8.13). Genes: mraY (Tpau_2649, D5USH8)
  UDP-N-acetyl-alpha-D-muramoyl-L-alanyl-gamma-D-glutamyl-meso-2,6-diaminopimeloyl-D-alanyl-D-alanine + di-trans,octa-cis-undecaprenyl phosphate = di-trans,octa-cis-undecaprenyl diphospho-N-acetyl-alpha-D-muramoyl-L-alanyl-D-glutamyl-meso-2,6-diaminopimeloyl-D-alanyl-D-alanine + UMP [RHEA:28386]
Member: undecaprenyldiphospho-muramoylpentapeptide beta-N-acetylglucosaminyltransferase (EC 2.4.1.227). Genes: murG (Tpau_2646, D5USH5)
  di-trans,octa-cis-undecaprenyl diphospho-N-acetyl-alpha-D-muramoyl-L-alanyl-D-glutamyl-meso-2,6-diaminopimeloyl-D-alanyl-D-alanine + UDP-N-acetyl-alpha-D-glucosamine = di-trans,octa-cis-undecaprenyl diphospho-[N-acetyl-alpha-D-glucosaminyl-(1->4)]-N-acetyl-alpha-D-muramoyl-L-alanyl-D-glutamyl-meso-2,6-diaminopimeloyl-D-alanyl-D-alanine + UDP + H(+) [RHEA:31227]
Member: lipid II isoglutaminyl synthase (glutamine-hydrolyzing) (EC 6.3.5.13); glutaminase (EC 3.5.1.2). Genes: gatD (Tpau_4003, D5UN79)
  beta-D-GlcNAc-(1->4)-Mur2Ac(oyl-L-Ala-gamma-D-Glu-L-Lys-D-Ala-D-Ala)-di-trans,octa-cis-undecaprenyl diphosphate + L-glutamine + ATP + H2O = beta-D-GlcNAc-(1->4)-Mur2Ac(oyl-L-Ala-D-isoglutaminyl-L-Lys-D-Ala-D-Ala)-di-trans,octa-cis-undecaprenyl diphosphate + L-glutamate + ADP + phosphate + H(+) [RHEA:57928]
  L-glutamine + H2O = L-glutamate + NH4(+) [RHEA:15889]
Member: lipid II isoglutaminyl synthase (glutamine-hydrolyzing) (EC 6.3.5.13). Genes: murT (Tpau_4002, D5UN78)
  beta-D-GlcNAc-(1->4)-Mur2Ac(oyl-L-Ala-gamma-D-Glu-L-Lys-D-Ala-D-Ala)-di-trans,octa-cis-undecaprenyl diphosphate + L-glutamine + ATP + H2O = beta-D-GlcNAc-(1->4)-Mur2Ac(oyl-L-Ala-D-isoglutaminyl-L-Lys-D-Ala-D-Ala)-di-trans,octa-cis-undecaprenyl diphosphate + L-glutamate + ADP + phosphate + H(+) [RHEA:57928]
  beta-D-GlcNAc-(1->4)-Mur2Ac(oyl-L-Ala-gamma-D-O-P-Glu-L-Lys-D-Ala-D-Ala)-di-trans,octa-cis-undecaprenyl diphosphate + NH4(+) = beta-D-GlcNAc-(1->4)-Mur2Ac(oyl-L-Ala-D-isoglutaminyl-L-Lys-D-Ala-D-Ala)-di-trans,octa-cis-undecaprenyl diphosphate + phosphate + H(+) [RHEA:57932]
  beta-D-GlcNAc-(1->4)-Mur2Ac(oyl-L-Ala-gamma-D-Glu-L-Lys-D-Ala-D-Ala)-di-trans,octa-cis-undecaprenyl diphosphate + ATP = beta-D-GlcNAc-(1->4)-Mur2Ac(oyl-L-Ala-gamma-D-O-P-Glu-L-Lys-D-Ala-D-Ala)-di-trans,octa-cis-undecaprenyl diphosphate + ADP [RHEA:59488]
Other members. Genes: Tpau_2205 (D5UPQ8), Tpau_0088 (D5UPX4), Tpau_1326 (D5UWT3), Tpau_3645 (D5UXY6)
